# Fatty acid biosynthesis - Erigeron canadensis (horseweed)
KEGG pathway ecad00061
Organism: Erigeron canadensis (horseweed) (Eukaryotes > Plants > Eudicots > Daisy family)
Projected from a reference pathway through KEGG orthologs, so not all of it need apply to this organism.
Class: Metabolism > Lipid metabolism

[Fatty acid biosynthesis, elongation (module M00083, complete in this genome)]
1. Acetyl-[acyl-carrier protein] + Malonyl-[acyl-carrier protein] => Acetoacetyl-[acp]. Acetyl-[acyl-carrier protein] + Malonyl-[acyl-carrier protein] <=> Acetoacetyl-[acp] + CO2 + Acyl-carrier protein (R04355, EC 2.3.1.179). Catalysed by 3-oxoacyl-[acyl-carrier-protein] synthase II: 122582095, 122582675, 122583243, 122587136, 122592740, 122592757, 122596727, 122597866, 122599470, 122601774.
2. Acetoacetyl-[acp] <=> (3R)-3-Hydroxybutanoyl-[acyl-carrier protein]. (3R)-3-Hydroxybutanoyl-[acyl-carrier protein] + NADP+ <=> Acetoacetyl-[acp] + NADPH + H+ (R04533, EC 1.1.1.100). Catalysed by 3-oxoacyl-[acyl-carrier protein] reductase: 122578214, 122578225, 122578437, 122609925.
3. (3R)-3-Hydroxybutanoyl-[acyl-carrier protein] <=> But-2-enoyl-[acyl-carrier protein]. (3R)-3-Hydroxybutanoyl-[acyl-carrier protein] <=> But-2-enoyl-[acyl-carrier protein] + H2O (R04428, EC 4.2.1.59). Catalysed by 3-hydroxyacyl-[acyl-carrier-protein] dehydratase: 122595023, 122599889.
4. But-2-enoyl-[acyl-carrier protein] <=> Butyryl-[acp]. Butyryl-[acp] + NAD+ <=> But-2-enoyl-[acyl-carrier protein] + NADH + H+ (R04429, EC 1.3.1.9). Catalysed by enoyl-[acyl-carrier protein] reductase I: 122594264, 122595172, 122595613, 122597971, 122603967. Alternatively: Butyryl-[acp] + NADP+ <=> But-2-enoyl-[acyl-carrier protein] + NADPH + H+ (R04430, EC 1.3.1.10, 1.3.1.-). Catalysed by enoyl-[acyl-carrier protein] reductase I: 122594264, 122595172, 122595613, 122597971, 122603967; mitochondrial enoyl-[acyl-carrier protein] reductase / trans-2-enoyl-CoA reductase: 122592726.
5. Butyryl-[acp] + Malonyl-[acyl-carrier protein] => 3-Oxohexanoyl-[acp]. Butyryl-[acp] + Malonyl-[acyl-carrier protein] <=> 3-Oxohexanoyl-[acp] + CO2 + Acyl-carrier protein (R04952, EC 2.3.1.179). Catalysed by 3-oxoacyl-[acyl-carrier-protein] synthase II: 122582095, 122582675, 122583243, 122587136, 122592740, 122592757, 122596727, 122597866, 122599470, 122601774.
6. 3-Oxohexanoyl-[acp] <=> (3R)-3-Hydroxyhexanoyl-[acyl-carrier protein]. (3R)-3-Hydroxyhexanoyl-[acyl-carrier protein] + NADP+ <=> 3-Oxohexanoyl-[acp] + NADPH + H+ (R04953, EC 1.1.1.100). Catalysed by 3-oxoacyl-[acyl-carrier protein] reductase: 122578214, 122578225, 122578437, 122609925.
7. (3R)-3-Hydroxyhexanoyl-[acyl-carrier protein] <=> trans-Hex-2-enoyl-[acp]. (3R)-3-Hydroxyhexanoyl-[acyl-carrier protein] <=> trans-Hex-2-enoyl-[acp] + H2O (R04954, EC 4.2.1.59). Catalysed by 3-hydroxyacyl-[acyl-carrier-protein] dehydratase: 122595023, 122599889.
8. trans-Hex-2-enoyl-[acp] <=> Hexanoyl-[acp]. Hexanoyl-[acp] + NAD+ <=> trans-Hex-2-enoyl-[acp] + NADH + H+ (R04955, EC 1.3.1.9). Catalysed by enoyl-[acyl-carrier protein] reductase I: 122594264, 122595172, 122595613, 122597971, 122603967. Alternatively: Hexanoyl-[acp] + NADP+ <=> trans-Hex-2-enoyl-[acp] + NADPH + H+ (R04956, EC 1.3.1.10, 1.3.1.-). Catalysed by enoyl-[acyl-carrier protein] reductase I: 122594264, 122595172, 122595613, 122597971, 122603967; mitochondrial enoyl-[acyl-carrier protein] reductase / trans-2-enoyl-CoA reductase: 122592726.
9. Hexanoyl-[acp] + Malonyl-[acyl-carrier protein] => 3-Oxooctanoyl-[acp]. Hexanoyl-[acp] + Malonyl-[acyl-carrier protein] <=> 3-Oxooctanoyl-[acp] + CO2 + Acyl-carrier protein (R04957, EC 2.3.1.179). Catalysed by 3-oxoacyl-[acyl-carrier-protein] synthase II: 122582095, 122582675, 122583243, 122587136, 122592740, 122592757, 122596727, 122597866, 122599470, 122601774.
10. 3-Oxooctanoyl-[acp] <=> (3R)-3-Hydroxyoctanoyl-[acyl-carrier protein]. (3R)-3-Hydroxyoctanoyl-[acyl-carrier protein] + NADP+ <=> 3-Oxooctanoyl-[acp] + NADPH + H+ (R04536, EC 1.1.1.100). Catalysed by 3-oxoacyl-[acyl-carrier protein] reductase: 122578214, 122578225, 122578437, 122609925.
11. (3R)-3-Hydroxyoctanoyl-[acyl-carrier protein] <=> trans-Oct-2-enoyl-[acp]. (3R)-3-Hydroxyoctanoyl-[acyl-carrier protein] <=> trans-Oct-2-enoyl-[acp] + H2O (R04537, EC 4.2.1.59). Catalysed by 3-hydroxyacyl-[acyl-carrier-protein] dehydratase: 122595023, 122599889.
12. trans-Oct-2-enoyl-[acp] <=> Octanoyl-[acp]. Octanoyl-[acp] + NAD+ <=> trans-Oct-2-enoyl-[acp] + NADH + H+ (R04958, EC 1.3.1.9). Catalysed by enoyl-[acyl-carrier protein] reductase I: 122594264, 122595172, 122595613, 122597971, 122603967. Alternatively: Octanoyl-[acp] + NADP+ <=> trans-Oct-2-enoyl-[acp] + NADPH + H+ (R04959, EC 1.3.1.10, 1.3.1.-). Catalysed by enoyl-[acyl-carrier protein] reductase I: 122594264, 122595172, 122595613, 122597971, 122603967; mitochondrial enoyl-[acyl-carrier protein] reductase / trans-2-enoyl-CoA reductase: 122592726.
13. Octanoyl-[acp] + Malonyl-[acyl-carrier protein] => 3-Oxodecanoyl-[acp]. Octanoyl-[acp] + Malonyl-[acyl-carrier protein] <=> 3-Oxodecanoyl-[acp] + CO2 + Acyl-carrier protein (R04960, EC 2.3.1.179). Catalysed by 3-oxoacyl-[acyl-carrier-protein] synthase II: 122582095, 122582675, 122583243, 122587136, 122592740, 122592757, 122596727, 122597866, 122599470, 122601774.
14. 3-Oxodecanoyl-[acp] <=> (3R)-3-Hydroxydecanoyl-[acyl-carrier protein]. (3R)-3-Hydroxydecanoyl-[acyl-carrier protein] + NADP+ <=> 3-Oxodecanoyl-[acp] + NADPH (R04534, EC 1.1.1.100). Catalysed by 3-oxoacyl-[acyl-carrier protein] reductase: 122578214, 122578225, 122578437, 122609925.
15. (3R)-3-Hydroxydecanoyl-[acyl-carrier protein] <=> trans-Dec-2-enoyl-[acp]. (3R)-3-Hydroxydecanoyl-[acyl-carrier protein] <=> trans-Dec-2-enoyl-[acp] + H2O (R04535, EC 4.2.1.59). Catalysed by 3-hydroxyacyl-[acyl-carrier-protein] dehydratase: 122595023, 122599889.
16. trans-Dec-2-enoyl-[acp] <=> Decanoyl-[acp]. Decanoyl-[acp] + NAD+ <=> trans-Dec-2-enoyl-[acp] + NADH + H+ (R04961, EC 1.3.1.9). Catalysed by enoyl-[acyl-carrier protein] reductase I: 122594264, 122595172, 122595613, 122597971, 122603967. Alternatively: Decanoyl-[acp] + NADP+ <=> trans-Dec-2-enoyl-[acp] + NADPH + H+ (R04962, EC 1.3.1.10, 1.3.1.-). Catalysed by enoyl-[acyl-carrier protein] reductase I: 122594264, 122595172, 122595613, 122597971, 122603967; mitochondrial enoyl-[acyl-carrier protein] reductase / trans-2-enoyl-CoA reductase: 122592726.
17. Decanoyl-[acp] + Malonyl-[acyl-carrier protein] => 3-Oxododecanoyl-[acp]. Decanoyl-[acp] + Malonyl-[acyl-carrier protein] <=> 3-Oxododecanoyl-[acp] + CO2 + Acyl-carrier protein (R04963, EC 2.3.1.179). Catalysed by 3-oxoacyl-[acyl-carrier-protein] synthase II: 122582095, 122582675, 122583243, 122587136, 122592740, 122592757, 122596727, 122597866, 122599470, 122601774.
18. 3-Oxododecanoyl-[acp] <=> (3R)-3-Hydroxydodecanoyl-[acyl-carrier protein]. (3R)-3-Hydroxydodecanoyl-[acyl-carrier protein] + NADP+ <=> 3-Oxododecanoyl-[acp] + NADPH + H+ (R04964, EC 1.1.1.100). Catalysed by 3-oxoacyl-[acyl-carrier protein] reductase: 122578214, 122578225, 122578437, 122609925.
19. (3R)-3-Hydroxydodecanoyl-[acyl-carrier protein] <=> trans-Dodec-2-enoyl-[acp]. (3R)-3-Hydroxydodecanoyl-[acyl-carrier protein] <=> trans-Dodec-2-enoyl-[acp] + H2O (R04965, EC 4.2.1.59). Catalysed by 3-hydroxyacyl-[acyl-carrier-protein] dehydratase: 122595023, 122599889.
20. trans-Dodec-2-enoyl-[acp] <=> Dodecanoyl-[acyl-carrier protein]. Dodecanoyl-[acyl-carrier protein] + NAD+ <=> trans-Dodec-2-enoyl-[acp] + NADH + H+ (R04724, EC 1.3.1.9). Catalysed by enoyl-[acyl-carrier protein] reductase I: 122594264, 122595172, 122595613, 122597971, 122603967. Alternatively: Dodecanoyl-[acyl-carrier protein] + NADP+ <=> trans-Dodec-2-enoyl-[acp] + NADPH + H+ (R04725, EC 1.3.1.10, 1.3.1.-). Catalysed by enoyl-[acyl-carrier protein] reductase I: 122594264, 122595172, 122595613, 122597971, 122603967; mitochondrial enoyl-[acyl-carrier protein] reductase / trans-2-enoyl-CoA reductase: 122592726.
21. Dodecanoyl-[acyl-carrier protein] + Malonyl-[acyl-carrier protein] => 3-Oxotetradecanoyl-[acp]. Dodecanoyl-[acyl-carrier protein] + Malonyl-[acyl-carrier protein] <=> 3-Oxotetradecanoyl-[acp] + CO2 + Acyl-carrier protein (R04726, EC 2.3.1.179). Catalysed by 3-oxoacyl-[acyl-carrier-protein] synthase II: 122582095, 122582675, 122583243, 122587136, 122592740, 122592757, 122596727, 122597866, 122599470, 122601774.
22. 3-Oxotetradecanoyl-[acp] <=> (3R)-3-Hydroxytetradecanoyl-[acyl-carrier protein]. (3R)-3-Hydroxytetradecanoyl-[acyl-carrier protein] + NADP+ <=> 3-Oxotetradecanoyl-[acp] + NADPH + H+ (R04566, EC 1.1.1.100). Catalysed by 3-oxoacyl-[acyl-carrier protein] reductase: 122578214, 122578225, 122578437, 122609925.
23. (3R)-3-Hydroxytetradecanoyl-[acyl-carrier protein] <=> trans-Tetradec-2-enoyl-[acp]. (3R)-3-Hydroxytetradecanoyl-[acyl-carrier protein] <=> trans-Tetradec-2-enoyl-[acp] + H2O (R04568, EC 4.2.1.59). Catalysed by 3-hydroxyacyl-[acyl-carrier-protein] dehydratase: 122595023, 122599889.
24. trans-Tetradec-2-enoyl-[acp] <=> Tetradecanoyl-[acp]. Tetradecanoyl-[acp] + NAD+ <=> trans-Tetradec-2-enoyl-[acp] + NADH + H+ (R04966, EC 1.3.1.9). Catalysed by enoyl-[acyl-carrier protein] reductase I: 122594264, 122595172, 122595613, 122597971, 122603967. Alternatively: Tetradecanoyl-[acp] + NADP+ <=> trans-Tetradec-2-enoyl-[acp] + NADPH + H+ (R04967, EC 1.3.1.10, 1.3.1.-). Catalysed by enoyl-[acyl-carrier protein] reductase I: 122594264, 122595172, 122595613, 122597971, 122603967; mitochondrial enoyl-[acyl-carrier protein] reductase / trans-2-enoyl-CoA reductase: 122592726.
25. Tetradecanoyl-[acp] + Malonyl-[acyl-carrier protein] => 3-Oxohexadecanoyl-[acp]. Tetradecanoyl-[acp] + Malonyl-[acyl-carrier protein] <=> 3-Oxohexadecanoyl-[acp] + CO2 + Acyl-carrier protein (R04968, EC 2.3.1.179). Catalysed by 3-oxoacyl-[acyl-carrier-protein] synthase II: 122582095, 122582675, 122583243, 122587136, 122592740, 122592757, 122596727, 122597866, 122599470, 122601774.
26. 3-Oxohexadecanoyl-[acp] <=> (3R)-3-Hydroxypalmitoyl-[acyl-carrier protein]. (3R)-3-Hydroxypalmitoyl-[acyl-carrier protein] + NADP+ <=> 3-Oxohexadecanoyl-[acp] + NADPH + H+ (R04543, EC 1.1.1.100). Catalysed by 3-oxoacyl-[acyl-carrier protein] reductase: 122578214, 122578225, 122578437, 122609925.
27. (3R)-3-Hydroxypalmitoyl-[acyl-carrier protein] <=> trans-Hexadec-2-enoyl-[acp]. (3R)-3-Hydroxypalmitoyl-[acyl-carrier protein] <=> trans-Hexadec-2-enoyl-[acp] + H2O (R04544, EC 4.2.1.59). Catalysed by 3-hydroxyacyl-[acyl-carrier-protein] dehydratase: 122595023, 122599889.
28. trans-Hexadec-2-enoyl-[acp] <=> Hexadecanoyl-[acp]. Hexadecanoyl-[acp] + NAD+ <=> trans-Hexadec-2-enoyl-[acp] + NADH + H+ (R04969, EC 1.3.1.9). Catalysed by enoyl-[acyl-carrier protein] reductase I: 122594264, 122595172, 122595613, 122597971, 122603967. Alternatively: Hexadecanoyl-[acp] + NADP+ <=> trans-Hexadec-2-enoyl-[acp] + NADPH + H+ (R04970, EC 1.3.1.10, 1.3.1.-). Catalysed by enoyl-[acyl-carrier protein] reductase I: 122594264, 122595172, 122595613, 122597971, 122603967; mitochondrial enoyl-[acyl-carrier protein] reductase / trans-2-enoyl-CoA reductase: 122592726.

[Fatty acid biosynthesis, initiation (module M00082, complete in this genome)]
1. Acetyl-CoA <=> Malonyl-CoA. ATP + Acetyl-CoA + HCO3- <=> ADP + Orthophosphate + Malonyl-CoA (R00742, EC 6.4.1.2). Catalysed by acetyl-CoA carboxylase, biotin carboxylase subunit: 122595067; acetyl-CoA carboxylase carboxyl transferase subunit alpha: 122607477; acetyl-CoA carboxylase carboxyl transferase subunit beta: 122584315, 122584362, 122594557, accD (54108550); acetyl-CoA carboxylase biotin carboxyl carrier protein: 122587042, 122607369; acetyl-CoA carboxylase / biotin carboxylase 1: 122586952, 122591066.
2. Malonyl-CoA => Malonyl-[acyl-carrier protein]. Malonyl-CoA + Acyl-carrier protein <=> CoA + Malonyl-[acyl-carrier protein] (R01626, EC 2.3.1.39). Catalysed by [acyl-carrier-protein] S-malonyltransferase: 122582693.
3. From the substrate of step 1: Acetyl-CoA => Acetyl-[acyl-carrier protein]. Reaction R01624. No gene is listed for this step.
4. Acetyl-[acyl-carrier protein] + Malonyl-[acyl-carrier protein] => Acetoacetyl-[acp]. Reaction R04355 (122582095, 122582675, 122583243, 122587136, 122592740, 122592757, 122596727, 122597866, 122599470, 122601774), as in step 1 of module M00083.
* Alternative to steps 3-4: Acetyl-CoA + Malonyl-[acyl-carrier protein] => Acetoacetyl-[acp]. Acetyl-CoA + Malonyl-[acyl-carrier protein] <=> Acetoacetyl-[acp] + CoA + CO2 (R10707, EC 2.3.1.180). Catalysed by 3-oxoacyl-[acyl-carrier-protein] synthase III: 122578317, 122604161.

[Further reactions]
* Hexadecanoic acid => Palmitoyl-CoA. ATP + Hexadecanoic acid + CoA <=> AMP + Palmitoyl-CoA + Diphosphate (R01280, EC 6.2.1.3). Catalysed by long-chain-fatty-acid---CoA ligase: 122581507, 122581595, 122583497, 122584791, 122586847, 122590551, 122592124, 122593221, 122595127, 122595245, 122599138, 122599851, 122599967, 122606679.
* Acyl-[acyl-carrier protein] + Malonyl-[acyl-carrier protein] => 3-Oxoacyl-[acyl-carrier protein]. Acyl-[acyl-carrier protein] + Malonyl-[acyl-carrier protein] <=> 3-Oxoacyl-[acyl-carrier protein] + CO2 + Acyl-carrier protein (R02768, EC 2.3.1.179). Catalysed by 3-oxoacyl-[acyl-carrier-protein] synthase II: 122582095, 122582675, 122583243, 122587136, 122592740, 122592757, 122596727, 122597866, 122599470, 122601774.
* 3-Oxoacyl-[acyl-carrier protein] <=> (3R)-3-Hydroxyacyl-[acyl-carrier protein]. (3R)-3-Hydroxyacyl-[acyl-carrier protein] + NADP+ <=> 3-Oxoacyl-[acyl-carrier protein] + NADPH + H+ (R02767, EC 1.1.1.100). Catalysed by 3-oxoacyl-[acyl-carrier protein] reductase: 122578214, 122578225, 122578437, 122609925.
* (3R)-3-Hydroxyacyl-[acyl-carrier protein] <=> trans-2,3-Dehydroacyl-[acyl-carrier protein]. (3R)-3-Hydroxyacyl-[acyl-carrier protein] <=> trans-2,3-Dehydroacyl-[acyl-carrier protein] + H2O (R10208, EC 4.2.1.59). Catalysed by 3-hydroxyacyl-[acyl-carrier-protein] dehydratase: 122595023, 122599889.
* trans-2,3-Dehydroacyl-[acyl-carrier protein] <=> Acyl-[acyl-carrier protein]. Acyl-[acyl-carrier protein] + NAD+ <=> trans-2,3-Dehydroacyl-[acyl-carrier protein] + NADH + H+ (R01403, EC 1.3.1.9). Catalysed by enoyl-[acyl-carrier protein] reductase I: 122594264, 122595172, 122595613, 122597971, 122603967.
* trans-2,3-Dehydroacyl-[acyl-carrier protein] <=> Acyl-[acyl-carrier protein]. Acyl-[acyl-carrier protein] + NADP+ <=> trans-2,3-Dehydroacyl-[acyl-carrier protein] + NADPH + H+ (R01404, EC 1.3.1.10, 1.3.1.-). Catalysed by enoyl-[acyl-carrier protein] reductase I: 122594264, 122595172, 122595613, 122597971, 122603967; mitochondrial enoyl-[acyl-carrier protein] reductase / trans-2-enoyl-CoA reductase: 122592726.
* Hexadecanoyl-[acp] + Malonyl-[acyl-carrier protein] => 3-Oxostearoyl-[acp]. Hexadecanoyl-[acp] + Malonyl-[acyl-carrier protein] <=> 3-Oxostearoyl-[acp] + Acyl-carrier protein + CO2 (R07762, EC 2.3.1.179). Catalysed by 3-oxoacyl-[acyl-carrier-protein] synthase II: 122582095, 122582675, 122583243, 122587136, 122592740, 122592757, 122596727, 122597866, 122599470, 122601774.
* 3-Oxostearoyl-[acp] <=> (3R)-3-Hydroxyoctadecanoyl-[acyl-carrier protein]. 3-Oxostearoyl-[acp] + NADPH + H+ <=> (3R)-3-Hydroxyoctadecanoyl-[acyl-carrier protein] + NADP+ (R07763, EC 1.1.1.100). Catalysed by 3-oxoacyl-[acyl-carrier protein] reductase: 122578214, 122578225, 122578437, 122609925.
* (3R)-3-Hydroxyoctadecanoyl-[acyl-carrier protein] <=> (2E)-Octadecenoyl-[acp]. (3R)-3-Hydroxyoctadecanoyl-[acyl-carrier protein] <=> (2E)-Octadecenoyl-[acp] + H2O (R07764, EC 2.3.1.-, 4.2.1.-). Catalysed by 3-hydroxyacyl-[acyl-carrier-protein] dehydratase: 122595023, 122599889.
* (2E)-Octadecenoyl-[acp] <=> Octadecanoyl-[acyl-carrier protein]. (2E)-Octadecenoyl-[acp] + NADH + H+ <=> Octadecanoyl-[acyl-carrier protein] + NAD+ (R07765, EC 1.3.1.9). Catalysed by enoyl-[acyl-carrier protein] reductase I: 122594264, 122595172, 122595613, 122597971, 122603967.
* Octadecanoyl-[acyl-carrier protein] => Oleoyl-[acyl-carrier protein]. Octadecanoyl-[acyl-carrier protein] + 2 Reduced ferredoxin + Oxygen + 2 H+ <=> Oleoyl-[acyl-carrier protein] + 2 Oxidized ferredoxin + 2 H2O (R03370, EC 1.14.19.2). Catalysed by acyl-[acyl-carrier protein] desaturase: 122581127, 122581888, 122589292.
* Oleoyl-[acyl-carrier protein] => (9Z)-Octadecenoic acid. Oleoyl-[acyl-carrier protein] + H2O <=> Acyl-carrier protein + (9Z)-Octadecenoic acid (R02814, EC 3.1.2.14). Catalysed by fatty acyl-ACP thioesterase A: 122582778, 122593151, 122607085.
* Octadecanoyl-[acyl-carrier protein] => Octadecanoic acid. Octadecanoyl-[acyl-carrier protein] + H2O <=> Acyl-carrier protein + Octadecanoic acid (R08163, EC 3.1.2.14). Catalysed by fatty acyl-ACP thioesterase A: 122582778, 122593151, 122607085.
* Octanoyl-[acp] => Octanoic acid. Octanoyl-[acp] + H2O <=> Acyl-carrier protein + Octanoic acid (R08157, EC 3.1.2.21). Catalysed by fatty acyl-ACP thioesterase B: 122592278, 122597131, 122597133, 122597659, 122597666, 122599234, 122608756, 122610689.
* Decanoyl-[acp] => Decanoic acid. Decanoyl-[acp] + H2O <=> Acyl-carrier protein + Decanoic acid (R08158, EC 3.1.2.21). Catalysed by fatty acyl-ACP thioesterase B: 122592278, 122597131, 122597133, 122597659, 122597666, 122599234, 122608756, 122610689.
* Dodecanoyl-[acyl-carrier protein] => Dodecanoic acid. Dodecanoyl-[acyl-carrier protein] + H2O <=> Acyl-carrier protein + Dodecanoic acid (R04014, EC 3.1.2.14, 3.1.2.21). Catalysed by fatty acyl-ACP thioesterase B: 122592278, 122597131, 122597133, 122597659, 122597666, 122599234, 122608756, 122610689.
* Tetradecanoyl-[acp] => Tetradecanoic acid. Tetradecanoyl-[acp] + H2O <=> Acyl-carrier protein + Tetradecanoic acid (R08159, EC 3.1.2.14). Catalysed by fatty acyl-ACP thioesterase B: 122592278, 122597131, 122597133, 122597659, 122597666, 122599234, 122608756, 122610689.
* Hexadecanoyl-[acp] => Hexadecanoic acid. Hexadecanoyl-[acp] + H2O <=> Acyl-carrier protein + Hexadecanoic acid (R01706, EC 3.1.2.14). Catalysed by fatty acyl-ACP thioesterase B: 122592278, 122597131, 122597133, 122597659, 122597666, 122599234, 122608756, 122610689.
* Hexadecanoyl-[acp] => Hexadecenoyl-[acyl-carrier protein]. Hexadecanoyl-[acp] + 2 Reduced ferredoxin + Oxygen + 2 H+ <=> Hexadecenoyl-[acyl-carrier protein] + 2 Oxidized ferredoxin + 2 H2O (R08161, EC 1.14.19.2). Catalysed by acyl-[acyl-carrier protein] desaturase: 122581127, 122581888, 122589292.
* Hexadecenoyl-[acyl-carrier protein] => (9Z)-Hexadecenoic acid. Hexadecenoyl-[acyl-carrier protein] + H2O <=> Acyl-carrier protein + (9Z)-Hexadecenoic acid (R08162, EC 3.1.2.14). Catalysed by fatty acyl-ACP thioesterase A: 122582778, 122593151, 122607085.
* Long-chain fatty acid => Long-chain acyl-CoA. ATP + Long-chain fatty acid + CoA <=> AMP + Diphosphate + Long-chain acyl-CoA (R00390, EC 6.2.1.3). Catalysed by long-chain-fatty-acid---CoA ligase: 122581507, 122581595, 122583497, 122584791, 122586847, 122590551, 122592124, 122593221, 122595127, 122595245, 122599138, 122599851, 122599967, 122606679.
* Malonate => Malonyl-CoA. ATP + Malonate + CoA <=> AMP + Diphosphate + Malonyl-CoA (R12300, EC 6.2.1.76, 6.2.1.-). Catalysed by malonyl-CoA/methylmalonyl-CoA synthetase: 122588606.
* Long-chain acyl-[acyl-carrier protein] => Long-chain fatty acid. Long-chain acyl-[acyl-carrier protein] + H2O <=> Acyl-carrier protein + Long-chain fatty acid (R12329, EC 3.1.2.14, 3.1.2.21). Catalysed by fatty acyl-ACP thioesterase B: 122592278, 122597131, 122597133, 122597659, 122597666, 122599234, 122608756, 122610689; fatty acyl-ACP thioesterase A: 122582778, 122593151, 122607085.

[Other genes on the map]
* 122581139: acyl carrier protein 3, mitochondrial [K03955]
* 122587393: acyl carrier protein 2, mitochondrial [K03955]
* 122596321: acyl carrier protein 1, mitochondrial [K03955]

[Compounds on the reference map, across all species]
Acetyl-CoA; Malonyl-CoA; Palmitoyl-CoA; Acyl-[acyl-carrier protein]; Acyl-carrier protein; Hexadecanoic acid; Malonate; Long-chain fatty acid; 3-Oxoacyl-[acyl-carrier protein]; trans-2,3-Dehydroacyl-[acyl-carrier protein]; (9Z)-Octadecenoic acid; Oleoyl-[acyl-carrier protein]; Malonyl-[acyl-carrier protein]; (3R)-3-Hydroxyacyl-[acyl-carrier protein]; Octadecanoic acid; Decanoic acid; Dodecanoic acid; Long-chain acyl-CoA; Acetyl-[acyl-carrier protein]; Octadecanoyl-[acyl-carrier protein]; cis-Dec-3-enoyl-[acp]; But-2-enoyl-[acyl-carrier protein]; (3R)-3-Hydroxybutanoyl-[acyl-carrier protein]; (3R)-3-Hydroxydecanoyl-[acyl-carrier protein]; (3R)-3-Hydroxyoctanoyl-[acyl-carrier protein]; (3R)-3-Hydroxypalmitoyl-[acyl-carrier protein]; (3R)-3-Hydroxytetradecanoyl-[acyl-carrier protein]; Dodecanoyl-[acyl-carrier protein]; Acetoacetyl-[acp]; Butyryl-[acp]; 3-Oxohexanoyl-[acp]; (3R)-3-Hydroxyhexanoyl-[acyl-carrier protein]; trans-Hex-2-enoyl-[acp]; Hexanoyl-[acp]; 3-Oxooctanoyl-[acp]; trans-Oct-2-enoyl-[acp]; Octanoyl-[acp]; 3-Oxodecanoyl-[acp]; trans-Dec-2-enoyl-[acp]; Decanoyl-[acp]; 3-Oxododecanoyl-[acp]; (3R)-3-Hydroxydodecanoyl-[acyl-carrier protein]; trans-Dodec-2-enoyl-[acp]; 3-Oxotetradecanoyl-[acp]; trans-Tetradec-2-enoyl-[acp]; Tetradecanoyl-[acp]; 3-Oxohexadecanoyl-[acp]; trans-Hexadec-2-enoyl-[acp]; Hexadecanoyl-[acp]; Octanoic acid; Tetradecanoic acid; (9Z)-Hexadecenoic acid; 3-Oxostearoyl-[acp]; (3R)-3-Hydroxyoctadecanoyl-[acyl-carrier protein]; (2E)-Octadecenoyl-[acp]; Hexadecenoyl-[acyl-carrier protein]; Long-chain acyl-[acyl-carrier protein]; n-7 Unsaturated acyl-[acyl-carrier protein]

[Modules complete in this genome]
* beta-Oxidation, acyl-CoA synthesis (M00086)
* Fatty acid biosynthesis, initiation (M00082)
* Fatty acid biosynthesis, elongation (M00083)

[Related pathways]
* Citrate cycle (TCA cycle); Fatty acid elongation; Fatty acid degradation; beta-Alanine metabolism; Glycerolipid metabolism; Glycerophospholipid metabolism; Pyruvate metabolism; Lipoic acid metabolism
